Urate degradation in Sinomonas humi

Class: Purine metabolism. Proteins placed by automatic annotation (unreviewed entries).

Sub-pathway: (S)-allantoin from urate
Step 1 of 3: factor independent urate hydroxylase (EC 1.7.3.3). Genes: LK10_01120 (A0A0B2ATS9)
  urate + O2 + H2O = 5-hydroxyisourate + H2O2 [RHEA:21368]
